Organism: Zea mays
Source: MapMan bin assignment (MapMan store resource 537)

Genes assigned to this bin (1):
- LOC100281783 (DNA-directed RNA polymerase II 8.2 kDa polypeptide)

MapMan bin: RNA biosynthesis > DNA-dependent RNA polymerase complexes > RNA polymerase I/II/III/IV/V shared components > subunit NRP-ABCDE10
Identifier: 15.1.6.3
Parent bin: RNA biosynthesis > DNA-dependent RNA polymerase complexes > RNA polymerase I/II/III/IV/V shared components
